2-deoxy-D-ribose 1-phosphate degradation in Halobellus limi

Class: Carbohydrate degradation. Proteins placed by automatic annotation (unreviewed entries).

Sub-pathway: D-glyceraldehyde 3-phosphate and acetaldehyde from 2-deoxy-alpha-D-ribose 1-phosphate
Step 2 of 2: deoxyribose-phosphate aldolase (EC 4.1.2.4). Genes: deoC (SAMN04488133_0591, A0A1H5UHZ7)
  2-deoxy-D-ribose 5-phosphate = D-glyceraldehyde 3-phosphate + acetaldehyde [RHEA:12821]
